AGORA2 Acinetobacter baumannii AB31: Fructose and mannose metabolism
Organism: Acinetobacter baumannii AB31
3 reactions and 4 genes.

reaction | equation | compartment | EC | gene rule | PMID
FBA2: D-Fructose 1-Phosphate D-Glyceraldehyde-3-Phosphate-Lyase | D-Fructose 1-phosphate ⇌ Dihydroxyacetone phosphate + D-Glyceraldehyde | cytosol | 4.1.2.13 | Acinetobacter_baumannii_AB31__.RAST.CDS.1948 | -
PMANM: Phosphomannomutase | D-Mannose 1-phosphate ⇌ D-Mannose 6-phosphate | cytosol | 5.4.2.8 | Acinetobacter_baumannii_AB31__.RAST.CDS.2604 or Acinetobacter_baumannii_AB31__.RAST.CDS.1107 | -
MAN6PI: Mannose-6-Phosphate Isomerase | D-Mannose 6-phosphate ⇌ D-Fructose 6-phosphate | cytosol | 5.3.1.8 | Acinetobacter_baumannii_AB31__.RAST.CDS.1198 | -

Genes: Acinetobacter_baumannii_AB31__.RAST.CDS.1948, Acinetobacter_baumannii_AB31__.RAST.CDS.1198, Acinetobacter_baumannii_AB31__.RAST.CDS.2604, Acinetobacter_baumannii_AB31__.RAST.CDS.1107